Clusters of the STRING functional association network
Organism: Azoarcus sp. CIB

Tripartite ATP-independent periplasmic transporter complex, and C4-dicarboxylate transport: nrdR (Transcriptional regulator NrdR); AKU10792.1 (Hypothetical protein); AKU10793.1 (Tripartite ATP-independent periplasmic transporter DctQ); AKU10794.1 (Exported solute binding protein); AKU10795.1 (Exported solute binding protein)
Mostly uncharacterized, incl. YceI-like domain, and Oxidoreductase activity, acting on single donors with incorporation of molecular oxygen: AKU10032.1 (Hypothetical protein); AKU10033.1 (Prevent-host-death family protein); AKU10036.1 (Hypothetical protein); AKU10277.1 (Glyoxalase); AKU10279.1 (Hypothetical protein); msrQ (Ferric reductase domain protein transmembrane component domain protein); msrP (Putative sulfite oxidase subunit YedY); AKU10801.1 (Anti-sigma factor transmembrane transcriptional regulator); AKU10802.1 (ECF subfamily RNA polymerase, sigma-24 subunit); AKU11006.1 (Cytochrome b561); AKU11007.1 (Hypothetical protein); AKU11008.1 (Hypothetical protein); AKU11009.1 (Iron sulfur domain-containing, CDGSH-type); AKU11010.1 (Hypothetical protein); AKU11088.1 (Hypothetical protein); AKU11179.1 (Glutathione S-transferase); AKU11180.1 (DoxD-like family protein); AKU11181.1 (Phospholipase/carboxylesterase); AKU12767.1 (Hypothetical protein); AKU12768.1 (Transcriptional regulator, MarR family); AKU12831.1 (Protocatechuate 4,5-dioxygenase); AKU12832.1 (Hypothetical protein); AKU12833.1 (Cytochrome c family protein); dtd (D-tyrosyl-tRNA(Tyr) deacylase); AKU12835.1 (Hypothetical protein); AKU12836.1 (Leucine export protein); AKU13079.1 (3-demethylubiquinone-9,3-methyltransferase); AKU13295.1 (Glutathione-dependent formaldehyde-activating GFA); AKU13345.1 (Hypothetical protein); AKU13347.1 (Hypothetical protein); AKU13348.1 (YceI family protein); AKU13877.1 (Pirin-like protein); azoR (Acyl carrier protein, phosphodiesterase); AKU14315.1 (Hypothetical protein); AKU14317.1 (Extradiol ring-cleavage dioxygenase, class III enzyme, subunit B)
Mostly uncharacterized, incl. Oxidoreductase activity, acting on single donors with incorporation of molecular oxygen, and Carbon-sulfur lyase activity: AKU10277.1 (Glyoxalase); AKU10279.1 (Hypothetical protein); msrQ (Ferric reductase domain protein transmembrane component domain protein); msrP (Putative sulfite oxidase subunit YedY); AKU10801.1 (Anti-sigma factor transmembrane transcriptional regulator); AKU10802.1 (ECF subfamily RNA polymerase, sigma-24 subunit); AKU11088.1 (Hypothetical protein); AKU11179.1 (Glutathione S-transferase); AKU11180.1 (DoxD-like family protein); AKU11181.1 (Phospholipase/carboxylesterase); AKU12767.1 (Hypothetical protein); AKU12768.1 (Transcriptional regulator, MarR family); AKU12831.1 (Protocatechuate 4,5-dioxygenase); AKU12832.1 (Hypothetical protein); AKU12833.1 (Cytochrome c family protein); dtd (D-tyrosyl-tRNA(Tyr) deacylase); AKU12835.1 (Hypothetical protein); AKU12836.1 (Leucine export protein); AKU13079.1 (3-demethylubiquinone-9,3-methyltransferase); AKU13295.1 (Glutathione-dependent formaldehyde-activating GFA); AKU13345.1 (Hypothetical protein); AKU13347.1 (Hypothetical protein); AKU13348.1 (YceI family protein); AKU13877.1 (Pirin-like protein); azoR (Acyl carrier protein, phosphodiesterase); AKU14315.1 (Hypothetical protein); AKU14317.1 (Extradiol ring-cleavage dioxygenase, class III enzyme, subunit B)
Mixed, incl. Carbon-sulfur lyase activity, and Oxidoreductase activity, acting on single donors with incorporation of molecular oxygen: AKU10277.1 (Glyoxalase); AKU10279.1 (Hypothetical protein); AKU11179.1 (Glutathione S-transferase); AKU11180.1 (DoxD-like family protein); AKU11181.1 (Phospholipase/carboxylesterase); AKU13079.1 (3-demethylubiquinone-9,3-methyltransferase); AKU13295.1 (Glutathione-dependent formaldehyde-activating GFA); AKU13345.1 (Hypothetical protein); AKU13347.1 (Hypothetical protein); AKU13348.1 (YceI family protein); AKU13877.1 (Pirin-like protein); azoR (Acyl carrier protein, phosphodiesterase); AKU14315.1 (Hypothetical protein); AKU14317.1 (Extradiol ring-cleavage dioxygenase, class III enzyme, subunit B)
Mixed, incl. Pirin, and NmrA-like family: AKU10279.1 (Hypothetical protein); AKU13877.1 (Pirin-like protein); azoR (Acyl carrier protein, phosphodiesterase); AKU14315.1 (Hypothetical protein); AKU14317.1 (Extradiol ring-cleavage dioxygenase, class III enzyme, subunit B)
Mixed, incl. Carbon-sulfur lyase activity, and Activator of Hsp90 ATPase homolog 1-like protein: AKU10277.1 (Glyoxalase); AKU13079.1 (3-demethylubiquinone-9,3-methyltransferase); AKU13295.1 (Glutathione-dependent formaldehyde-activating GFA); AKU13345.1 (Hypothetical protein); AKU13347.1 (Hypothetical protein); AKU13348.1 (YceI family protein)
Mixed, incl. Protein repair, and Lysozyme inhibitor activity: msrQ (Ferric reductase domain protein transmembrane component domain protein); msrP (Putative sulfite oxidase subunit YedY); AKU10801.1 (Anti-sigma factor transmembrane transcriptional regulator); AKU10802.1 (ECF subfamily RNA polymerase, sigma-24 subunit); AKU11088.1 (Hypothetical protein); AKU12767.1 (Hypothetical protein); AKU12768.1 (Transcriptional regulator, MarR family); AKU12831.1 (Protocatechuate 4,5-dioxygenase); AKU12832.1 (Hypothetical protein); AKU12833.1 (Cytochrome c family protein); dtd (D-tyrosyl-tRNA(Tyr) deacylase); AKU12835.1 (Hypothetical protein); AKU12836.1 (Leucine export protein)
Mixed, incl. Protein repair, and Fluoride transmembrane transport: msrQ (Ferric reductase domain protein transmembrane component domain protein); msrP (Putative sulfite oxidase subunit YedY); AKU10801.1 (Anti-sigma factor transmembrane transcriptional regulator); AKU10802.1 (ECF subfamily RNA polymerase, sigma-24 subunit); AKU11088.1 (Hypothetical protein); AKU12767.1 (Hypothetical protein); AKU12768.1 (Transcriptional regulator, MarR family)
Mixed, incl. Lysozyme inhibitor activity, and Protein of unknown function (DUF3365): AKU12831.1 (Protocatechuate 4,5-dioxygenase); AKU12832.1 (Hypothetical protein); AKU12833.1 (Cytochrome c family protein); dtd (D-tyrosyl-tRNA(Tyr) deacylase); AKU12835.1 (Hypothetical protein); AKU12836.1 (Leucine export protein)
YceI-like domain, and Glutamate biosynthetic process: AKU11006.1 (Cytochrome b561); AKU11007.1 (Hypothetical protein); AKU11008.1 (Hypothetical protein); AKU11009.1 (Iron sulfur domain-containing, CDGSH-type); AKU11010.1 (Hypothetical protein)
Mostly uncharacterized, incl. Helix_turn_helix gluconate operon transcriptional repressor, and Coenzyme F420 binding: AKU09913.1 (Transcriptional regulator, GntR family); AKU09914.1 (Hypothetical protein); AKU09915.1 (Hypothetical protein); AKU10129.1 (Transcriptional regulator, GntR family); AKU10130.1 (Transport protein); AKU10131.1 (Hypothetical protein); AKU11459.1 (Hypothetical protein); AKU11461.1 (Hypothetical protein); AKU11641.1 (Peptidase m15b and m15c dd-carboxypeptidase vany/endolysin); AKU11642.1 (Hypothetical protein); AKU11643.1 (Hypothetical protein); AKU11644.1 (Hypothetical protein); AKU11645.1 (Hypothetical protein); AKU11646.1 (Metallophosphoesterase); AKU11647.1 (Metallophosphoesterase); AKU11853.1 (Hypothetical protein); AKU11854.1 (Hypothetical protein); AKU11855.1 (3-dehydroquinate dehydratase); AKU11857.1 (Transcriptional regulator, MarR family); AKU11858.1 (Putative aminotransferase); AKU11860.1 (Hypothetical protein); AKU11861.1 (Hypothetical protein); AKU11864.1 (Hypothetical protein); AKU11865.1 (Hypothetical protein); AKU11866.1 (Lipoprotein, NlpC/P60 family); AKU12216.1 (Pyridoxamine 5-phosphate oxidase-like FMN-binding protein); AKU12266.1 (Transcriptional regulator, GntR family); AKU14042.1 (Amino acid (threonine) efflux protein); AKU14043.1 (Pyridoxamine 5-phosphate oxidase family protein); AKU14044.1 (Peptidylprolyl isomerase)
Mixed, incl. Helix_turn_helix gluconate operon transcriptional repressor, and Coenzyme F420 binding: AKU09913.1 (Transcriptional regulator, GntR family); AKU09914.1 (Hypothetical protein); AKU09915.1 (Hypothetical protein); AKU10129.1 (Transcriptional regulator, GntR family); AKU10130.1 (Transport protein); AKU10131.1 (Hypothetical protein); AKU11459.1 (Hypothetical protein); AKU11461.1 (Hypothetical protein); AKU11853.1 (Hypothetical protein); AKU11854.1 (Hypothetical protein); AKU11855.1 (3-dehydroquinate dehydratase); AKU11857.1 (Transcriptional regulator, MarR family); AKU11858.1 (Putative aminotransferase); AKU11860.1 (Hypothetical protein); AKU11861.1 (Hypothetical protein); AKU11864.1 (Hypothetical protein); AKU11865.1 (Hypothetical protein); AKU11866.1 (Lipoprotein, NlpC/P60 family); AKU12216.1 (Pyridoxamine 5-phosphate oxidase-like FMN-binding protein); AKU12266.1 (Transcriptional regulator, GntR family); AKU14042.1 (Amino acid (threonine) efflux protein); AKU14043.1 (Pyridoxamine 5-phosphate oxidase family protein); AKU14044.1 (Peptidylprolyl isomerase)
Mostly uncharacterized, incl. NlpC/P60 family, and Lysozyme inhibitor activity: AKU11459.1 (Hypothetical protein); AKU11461.1 (Hypothetical protein); AKU11853.1 (Hypothetical protein); AKU11854.1 (Hypothetical protein); AKU11855.1 (3-dehydroquinate dehydratase); AKU11857.1 (Transcriptional regulator, MarR family); AKU11858.1 (Putative aminotransferase); AKU11860.1 (Hypothetical protein); AKU11861.1 (Hypothetical protein); AKU11864.1 (Hypothetical protein); AKU11865.1 (Hypothetical protein); AKU11866.1 (Lipoprotein, NlpC/P60 family)
Mixed, incl. Sulfite exporter TauE/SafE, and Helix_turn_helix multiple antibiotic resistance protein: AKU11853.1 (Hypothetical protein); AKU11854.1 (Hypothetical protein); AKU11855.1 (3-dehydroquinate dehydratase); AKU11857.1 (Transcriptional regulator, MarR family); AKU11858.1 (Putative aminotransferase); AKU11860.1 (Hypothetical protein); AKU11861.1 (Hypothetical protein)
Mixed, incl. Coenzyme F420 binding, and Helix_turn_helix gluconate operon transcriptional repressor: AKU09913.1 (Transcriptional regulator, GntR family); AKU09914.1 (Hypothetical protein); AKU09915.1 (Hypothetical protein); AKU10129.1 (Transcriptional regulator, GntR family); AKU10130.1 (Transport protein); AKU10131.1 (Hypothetical protein); AKU12216.1 (Pyridoxamine 5-phosphate oxidase-like FMN-binding protein); AKU12266.1 (Transcriptional regulator, GntR family); AKU14042.1 (Amino acid (threonine) efflux protein); AKU14043.1 (Pyridoxamine 5-phosphate oxidase family protein); AKU14044.1 (Peptidylprolyl isomerase)
Mixed, incl. LysE type translocator, and Coenzyme F420 binding: AKU10129.1 (Transcriptional regulator, GntR family); AKU10130.1 (Transport protein); AKU10131.1 (Hypothetical protein); AKU14042.1 (Amino acid (threonine) efflux protein); AKU14043.1 (Pyridoxamine 5-phosphate oxidase family protein); AKU14044.1 (Peptidylprolyl isomerase)
Mixed, incl. Coenzyme F420 binding, and Response to starvation: AKU09913.1 (Transcriptional regulator, GntR family); AKU09914.1 (Hypothetical protein); AKU09915.1 (Hypothetical protein); AKU12216.1 (Pyridoxamine 5-phosphate oxidase-like FMN-binding protein); AKU12266.1 (Transcriptional regulator, GntR family)
Mixed, incl. Calcineurin-like phosphoesterase superfamily domain: AKU11643.1 (Hypothetical protein); AKU11644.1 (Hypothetical protein); AKU11645.1 (Hypothetical protein); AKU11646.1 (Metallophosphoesterase); AKU11647.1 (Metallophosphoesterase)
Mixed, incl. Modulation by symbiont of host intracellular transport, and DNA strand exchange activity: AKU11583.1 (Hypothetical protein); AKU11584.1 (Hypothetical protein); AKU11590.1 (Hypothetical protein); AKU11592.1 (Hypothetical protein); AKU11593.1 (Ankyrin); AKU11594.1 (Hypothetical protein); AKU11595.1 (Ankyrin); AKU11596.1 (Ankyrin); AKU11597.1 (Ankyrin); AKU13799.1 (Hypothetical protein)
Mixed, incl. Modulation by symbiont of host intracellular transport, and Response to lipid: AKU11592.1 (Hypothetical protein); AKU11593.1 (Ankyrin); AKU11594.1 (Hypothetical protein); AKU11595.1 (Ankyrin); AKU11597.1 (Ankyrin)
Mixed, incl. DNA modification, and glycyl-tRNA aminoacylation: AKU10521.1 (Ribosomal protein L11 methyltransferase); AKU10522.1 (Thioesterase superfamily protein); AKU10523.1 (Hemerythrin-like metal-binding domain-containing protein); AKU10524.1 (Hydroxypyruvate isomerase); AKU10526.1 (Endoribonuclease L-PSP, putative); AKU10527.1 (Type III restriction protein res subunit); AKU10528.1 (Type III restriction protein res subunit); AKU10529.1 (Filamentation induced by cAMP protein); AKU10530.1 (Type I restriction enzyme EcoEI R protein); AKU10531.1 (Type I restriction enzyme EcoEI M protein); AKU10532.1 (Hypothetical protein); AKU10533.1 (Hypothetical protein); miaB ((dimethylallyl)adenosine tRNA methylthiotransferase); AKU10535.1 (PhoH-like protein); ybeY (Hypothetical protein); lnt (Carbon-nitrogen hydrolase:apolipoprotein N-acyltransferase); glyQ (glycyl-tRNA synthetase subunit alpha); glyS (glycyl-tRNA synthetase subunit beta); AKU10965.1 (Hypothetical protein); AKU10966.1 (Hypothetical protein); AKU11268.1 (Phage/plasmid-like protein); AKU11269.1 (Von Willebrand factor type A); AKU11270.1 (MerR family transcriptional regulator); AKU11271.1 (Hypothetical protein); AKU11272.1 (Type I restriction-modification system specificity subunit); AKU11273.1 (Hypothetical protein); AKU11274.1 (Hypothetical protein); AKU11281.1 (Hypothetical protein); AKU11282.1 (ATPase, AAA family protein); AKU11283.1 (Hypothetical protein); AKU11284.1 (Putative transcriptional factor); AKU11285.1 (Putative dual specificity protein phosphatase); AKU11445.1 (Hypothetical protein); AKU11446.1 (ABC transporter related protein); AKU11448.1 (DoxX protein); AKU11449.1 (Hypothetical protein); AKU11451.1 (Protein tyrosine/serine phosphatase); AKU11452.1 (Hypothetical protein); AKU12493.1 (Excisionase family DNA-binding protein); AKU12494.1 (Type I site-specific deoxyribonuclease); AKU12495.1 (N-6 DNA methylase); AKU12496.1 (Type I restriction modification DNA specificity domain protein); AKU12497.1 (Uncharacterized protein yhcG); AKU13874.1 (Tartronic semialdehyde reductase); AKU13875.1 (3-hydroxyisobutyrate dehydrogenase); AKU14077.1 (ATP-dependent DNA helicase); AKU14270.1 (N-6 DNA methylase); AKU14271.1 (Restriction modification system DNA specificity domain-containing prot); AKU14272.1 (Transposase IS3/IS911 family protein); AKU14273.1 (Transposase); AKU14274.1 (Transposase IS66); AKU14275.1 (Hypothetical protein); AKU14276.1 (Restriction endonuclease S subunit); AKU14277.1 (Transcriptional regulator); AKU14278.1 (HsdR family type I site-specific deoxyribonuclease); AKU14616.1 (Adenine-specific DNA-methyltransferase); AKU14618.1 (Putative transcriptional regulator); AKU14619.1 (HsdR family type I site-specific deoxyribonuclease)
Mixed, incl. DNA modification, and glycyl-tRNA aminoacylation: AKU10521.1 (Ribosomal protein L11 methyltransferase); AKU10522.1 (Thioesterase superfamily protein); AKU10523.1 (Hemerythrin-like metal-binding domain-containing protein); AKU10524.1 (Hydroxypyruvate isomerase); AKU10526.1 (Endoribonuclease L-PSP, putative); AKU10527.1 (Type III restriction protein res subunit); AKU10528.1 (Type III restriction protein res subunit); AKU10529.1 (Filamentation induced by cAMP protein); AKU10530.1 (Type I restriction enzyme EcoEI R protein); AKU10531.1 (Type I restriction enzyme EcoEI M protein); AKU10532.1 (Hypothetical protein); AKU10533.1 (Hypothetical protein); miaB ((dimethylallyl)adenosine tRNA methylthiotransferase); AKU10535.1 (PhoH-like protein); ybeY (Hypothetical protein); lnt (Carbon-nitrogen hydrolase:apolipoprotein N-acyltransferase); glyQ (glycyl-tRNA synthetase subunit alpha); glyS (glycyl-tRNA synthetase subunit beta); AKU10965.1 (Hypothetical protein); AKU10966.1 (Hypothetical protein); AKU11268.1 (Phage/plasmid-like protein); AKU11269.1 (Von Willebrand factor type A); AKU11270.1 (MerR family transcriptional regulator); AKU11271.1 (Hypothetical protein); AKU11272.1 (Type I restriction-modification system specificity subunit); AKU11273.1 (Hypothetical protein); AKU11274.1 (Hypothetical protein); AKU11281.1 (Hypothetical protein); AKU11282.1 (ATPase, AAA family protein); AKU11283.1 (Hypothetical protein); AKU11284.1 (Putative transcriptional factor); AKU11285.1 (Putative dual specificity protein phosphatase); AKU12493.1 (Excisionase family DNA-binding protein); AKU12494.1 (Type I site-specific deoxyribonuclease); AKU12495.1 (N-6 DNA methylase); AKU12496.1 (Type I restriction modification DNA specificity domain protein); AKU12497.1 (Uncharacterized protein yhcG); AKU13874.1 (Tartronic semialdehyde reductase); AKU13875.1 (3-hydroxyisobutyrate dehydrogenase); AKU14077.1 (ATP-dependent DNA helicase); AKU14270.1 (N-6 DNA methylase); AKU14271.1 (Restriction modification system DNA specificity domain-containing prot); AKU14272.1 (Transposase IS3/IS911 family protein); AKU14273.1 (Transposase); AKU14274.1 (Transposase IS66); AKU14275.1 (Hypothetical protein); AKU14276.1 (Restriction endonuclease S subunit); AKU14277.1 (Transcriptional regulator); AKU14278.1 (HsdR family type I site-specific deoxyribonuclease); AKU14616.1 (Adenine-specific DNA-methyltransferase); AKU14618.1 (Putative transcriptional regulator); AKU14619.1 (HsdR family type I site-specific deoxyribonuclease)
Mixed, incl. DNA modification, and glycyl-tRNA aminoacylation: AKU10521.1 (Ribosomal protein L11 methyltransferase); AKU10522.1 (Thioesterase superfamily protein); AKU10523.1 (Hemerythrin-like metal-binding domain-containing protein); AKU10524.1 (Hydroxypyruvate isomerase); AKU10526.1 (Endoribonuclease L-PSP, putative); AKU10527.1 (Type III restriction protein res subunit); AKU10528.1 (Type III restriction protein res subunit); AKU10529.1 (Filamentation induced by cAMP protein); AKU10530.1 (Type I restriction enzyme EcoEI R protein); AKU10531.1 (Type I restriction enzyme EcoEI M protein); AKU10532.1 (Hypothetical protein); AKU10533.1 (Hypothetical protein); miaB ((dimethylallyl)adenosine tRNA methylthiotransferase); AKU10535.1 (PhoH-like protein); ybeY (Hypothetical protein); lnt (Carbon-nitrogen hydrolase:apolipoprotein N-acyltransferase); glyQ (glycyl-tRNA synthetase subunit alpha); glyS (glycyl-tRNA synthetase subunit beta); AKU10965.1 (Hypothetical protein); AKU10966.1 (Hypothetical protein); AKU12493.1 (Excisionase family DNA-binding protein); AKU12494.1 (Type I site-specific deoxyribonuclease); AKU12495.1 (N-6 DNA methylase); AKU12496.1 (Type I restriction modification DNA specificity domain protein); AKU12497.1 (Uncharacterized protein yhcG); AKU13874.1 (Tartronic semialdehyde reductase); AKU13875.1 (3-hydroxyisobutyrate dehydrogenase); AKU14077.1 (ATP-dependent DNA helicase); AKU14270.1 (N-6 DNA methylase); AKU14271.1 (Restriction modification system DNA specificity domain-containing prot); AKU14272.1 (Transposase IS3/IS911 family protein); AKU14273.1 (Transposase); AKU14274.1 (Transposase IS66); AKU14275.1 (Hypothetical protein); AKU14276.1 (Restriction endonuclease S subunit); AKU14277.1 (Transcriptional regulator); AKU14278.1 (HsdR family type I site-specific deoxyribonuclease); AKU14616.1 (Adenine-specific DNA-methyltransferase); AKU14618.1 (Putative transcriptional regulator); AKU14619.1 (HsdR family type I site-specific deoxyribonuclease)
Mixed, incl. glycyl-tRNA aminoacylation, and NAD-binding of NADP-dependent 3-hydroxyisobutyrate dehydrogenase: AKU10521.1 (Ribosomal protein L11 methyltransferase); AKU10522.1 (Thioesterase superfamily protein); AKU10523.1 (Hemerythrin-like metal-binding domain-containing protein); AKU10524.1 (Hydroxypyruvate isomerase); AKU10526.1 (Endoribonuclease L-PSP, putative); AKU10527.1 (Type III restriction protein res subunit); AKU10528.1 (Type III restriction protein res subunit); AKU10529.1 (Filamentation induced by cAMP protein); AKU10530.1 (Type I restriction enzyme EcoEI R protein); AKU10531.1 (Type I restriction enzyme EcoEI M protein); AKU10532.1 (Hypothetical protein); AKU10533.1 (Hypothetical protein); miaB ((dimethylallyl)adenosine tRNA methylthiotransferase); AKU10535.1 (PhoH-like protein); ybeY (Hypothetical protein); lnt (Carbon-nitrogen hydrolase:apolipoprotein N-acyltransferase); glyQ (glycyl-tRNA synthetase subunit alpha); glyS (glycyl-tRNA synthetase subunit beta); AKU13874.1 (Tartronic semialdehyde reductase); AKU13875.1 (3-hydroxyisobutyrate dehydrogenase)
Mixed, incl. glycyl-tRNA aminoacylation, and AAA domain: AKU10529.1 (Filamentation induced by cAMP protein); AKU10530.1 (Type I restriction enzyme EcoEI R protein); AKU10531.1 (Type I restriction enzyme EcoEI M protein); AKU10532.1 (Hypothetical protein); AKU10533.1 (Hypothetical protein); miaB ((dimethylallyl)adenosine tRNA methylthiotransferase); AKU10535.1 (PhoH-like protein); ybeY (Hypothetical protein); lnt (Carbon-nitrogen hydrolase:apolipoprotein N-acyltransferase); glyQ (glycyl-tRNA synthetase subunit alpha); glyS (glycyl-tRNA synthetase subunit beta)
Mixed, incl. glycyl-tRNA aminoacylation, and AAA domain: miaB ((dimethylallyl)adenosine tRNA methylthiotransferase); AKU10535.1 (PhoH-like protein); ybeY (Hypothetical protein); lnt (Carbon-nitrogen hydrolase:apolipoprotein N-acyltransferase); glyQ (glycyl-tRNA synthetase subunit alpha); glyS (glycyl-tRNA synthetase subunit beta)
Mixed, incl. Helicase conserved C-terminal domain, and Putative RNA methylase family UPF0020: AKU10529.1 (Filamentation induced by cAMP protein); AKU10530.1 (Type I restriction enzyme EcoEI R protein); AKU10531.1 (Type I restriction enzyme EcoEI M protein); AKU10532.1 (Hypothetical protein); AKU10533.1 (Hypothetical protein)
Mixed, incl. NAD-binding of NADP-dependent 3-hydroxyisobutyrate dehydrogenase, and Ribosomal protein L11 methyltransferase (PrmA): AKU10521.1 (Ribosomal protein L11 methyltransferase); AKU10522.1 (Thioesterase superfamily protein); AKU10523.1 (Hemerythrin-like metal-binding domain-containing protein); AKU10524.1 (Hydroxypyruvate isomerase); AKU13874.1 (Tartronic semialdehyde reductase); AKU13875.1 (3-hydroxyisobutyrate dehydrogenase)
DNA modification, and Putative DNA-binding domain: AKU10965.1 (Hypothetical protein); AKU10966.1 (Hypothetical protein); AKU12493.1 (Excisionase family DNA-binding protein); AKU12494.1 (Type I site-specific deoxyribonuclease); AKU12495.1 (N-6 DNA methylase); AKU12496.1 (Type I restriction modification DNA specificity domain protein); AKU12497.1 (Uncharacterized protein yhcG); AKU14077.1 (ATP-dependent DNA helicase); AKU14270.1 (N-6 DNA methylase); AKU14271.1 (Restriction modification system DNA specificity domain-containing prot); AKU14276.1 (Restriction endonuclease S subunit); AKU14277.1 (Transcriptional regulator); AKU14278.1 (HsdR family type I site-specific deoxyribonuclease); AKU14616.1 (Adenine-specific DNA-methyltransferase); AKU14618.1 (Putative transcriptional regulator); AKU14619.1 (HsdR family type I site-specific deoxyribonuclease)
DNA modification: AKU10965.1 (Hypothetical protein); AKU10966.1 (Hypothetical protein); AKU12494.1 (Type I site-specific deoxyribonuclease); AKU12495.1 (N-6 DNA methylase); AKU12496.1 (Type I restriction modification DNA specificity domain protein); AKU14270.1 (N-6 DNA methylase); AKU14271.1 (Restriction modification system DNA specificity domain-containing prot); AKU14276.1 (Restriction endonuclease S subunit); AKU14278.1 (HsdR family type I site-specific deoxyribonuclease); AKU14616.1 (Adenine-specific DNA-methyltransferase); AKU14619.1 (HsdR family type I site-specific deoxyribonuclease)
DNA restriction-modification system, and HsdM N-terminal domain: AKU14270.1 (N-6 DNA methylase); AKU14271.1 (Restriction modification system DNA specificity domain-containing prot); AKU14276.1 (Restriction endonuclease S subunit); AKU14278.1 (HsdR family type I site-specific deoxyribonuclease); AKU14616.1 (Adenine-specific DNA-methyltransferase); AKU14619.1 (HsdR family type I site-specific deoxyribonuclease)
Mixed, incl. Cell cycle protein, and Penicillin-binding Protein dimerisation domain: AKU10008.1 (Rod shape-determining protein); AKU10009.1 (Rod shape-determining MreC transmembrane protein); AKU10010.1 (Rod shape-determining MreD transmembrane protein); mrdA (Penicillin-binding protein 2); mrdB (Rod shape-determining protein)
